XMP biosynthesis via salvage pathway in Pseudohoeflea suaedae

Class: Purine metabolism. Proteins placed by automatic annotation (unreviewed entries).

Sub-pathway: XMP from xanthine
Step 1 of 1: xanthine phosphoribosyltransferase (EC 2.4.2.22); hypoxanthine phosphoribosyltransferase (EC 2.4.2.8). Genes: gpt (E2A64_08010, A0A4R5PQU4)
  XMP + diphosphate = xanthine + 5-phospho-alpha-D-ribose 1-diphosphate [RHEA:10800]
  IMP + diphosphate = hypoxanthine + 5-phospho-alpha-D-ribose 1-diphosphate [RHEA:17973]
  GMP + diphosphate = guanine + 5-phospho-alpha-D-ribose 1-diphosphate [RHEA:25424]
